Cyanoamino acid metabolism in Olsenella timonensis
Subsystem of 1805478.3 (emmamglass/ProbioticsAndWomensHealth), a genome-scale metabolic model of Olsenella timonensis. It holds 5 reactions and 5 genes.
The model file names no subsystems; reactions are grouped by the subsystem or pathway that their identifiers have in BiGG, VMH, KEGG or MetaCyc, so a group may be only a fragment of its pathway.
Identifiers like hfe:HFELIS_08730 are KEGG genes, often of other species, which seem to stand in for this genome's matching genes.

1. Formamidase (rxn33524_c), EC 3.5.1.49
   Formamide + H2O => Formate + NH3  (cytosol)
   Genes: hfe:HFELIS_08730

2. alpha-Aminopropiononitrile aminohydrolase (rxn15410_c), EC 3.5.5.1
   alpha-Aminopropiononitrile + 2 H2O + H+ <=> NH3 + D-Alanine  (cytosol)
   Genes: pste:PSTEL_19260 or baco:OXB_1096 or lrs:PX52LOC_04805

3. gamma-Amino-gamma-cyanobutanoate aminohydrolase (rxn15274_c), EC 3.5.5.1
   4-Amino-4-cyanobutanoic acid + 2 H2O <=> NH3 + D-Glutamate  (cytosol)
   Genes: pste:PSTEL_19260 or baco:OXB_1096 or lrs:PX52LOC_04805

4. (R)-Prunasin beta-D-glucohydrolase (rxn15343_c), EC 3.2.1.118
   H2O + (R)-Prunasin <=> Mandelonitrile + ALPHA-D-GLUCOSE  (cytosol)
   Genes: now:GBF35_11770

5. amygdalin beta-glucosidase (rxn15387_c), EC 3.2.1.117
   (R)-Prunasin + ALPHA-D-GLUCOSE <=> (R)-Amygdalin + H2O  (cytosol)
   Genes: now:GBF35_11770